Chloroalkane and chloroalkene degradation - Latilactobacillus parasakei 5-91
KEGG pathway lpae00625
Organism: Latilactobacillus parasakei 5-91
Genes are placed on KEGG's reference pathway by orthology. The organism may not use every step.
Only part of this genome's gene assignments is listed here.
Class: Metabolism > Xenobiotics biodegradation and metabolism

[Reactions]
* trans-3-Chloro-2-propene-1-ol => trans-3-Chloroallyl aldehyde. trans-3-Chloro-2-propene-1-ol + NAD+ <=> trans-3-Chloroallyl aldehyde + NADH + H+ (R05233, EC 1.1.1.1). Catalysed by acetaldehyde dehydrogenase / alcohol dehydrogenase: adhE (ACPBEH_05650).
* cis-3-Chloro-2-propene-1-ol => cis-3-Chloroallyl aldehyde. cis-3-Chloro-2-propene-1-ol + NAD+ <=> cis-3-Chloroallyl aldehyde + NADH + H+ (R05234, EC 1.1.1.1). Catalysed by acetaldehyde dehydrogenase / alcohol dehydrogenase: adhE.
